MapMan bin: Protein biosynthesis > organelle machinery > plastidial ribosome > small ribosomal subunit proteome > component psRPS5
Species: Oryza sativa Kitaake
Database: MapMan bin assignment (PLAZA 5.0)
Identifier: 17.7.2.2.5
Parent bin: Protein biosynthesis > organelle machinery > plastidial ribosome > small ribosomal subunit proteome

Genes assigned to this bin (1):
- OsKitaake03g229300
